A KEGG organism pathway
Organism: Thermoclostridium stercorarium subsp. stercorarium DSM 8532 (Prokaryotes > Bacteria > Clostridia > Thermoclostridium)
Genes are placed on KEGG's reference pathway by orthology. The organism may not use every step.

## Reactions
  1-Hydroxymethylnaphthalene => 1-Naphthaldehyde. 1-Hydroxymethylnaphthalene + NAD+ <=> 1-Naphthaldehyde + NADH + H+ (R06917, EC 1.1.1.1). Catalysed by acetaldehyde dehydrogenase / alcohol dehydrogenase: adhE (Clst_1812).
  (2-Naphthyl)methanol => 2-Naphthaldehyde. (2-Naphthyl)methanol + NAD+ <=> 2-Naphthaldehyde + NADH + H+ (R06927, EC 1.1.1.1). Catalysed by acetaldehyde dehydrogenase / alcohol dehydrogenase: adhE.

The pathway described above: Naphthalene degradation - Thermoclostridium stercorarium subsp. stercorarium DSM 8532
KEGG pathway csd00626
Class: Metabolism > Xenobiotics biodegradation and metabolism
